One subsystem of Sporosarcina_sp__MAG_01__testmultiplegenomes_RAST_fbamodel_SEED_model (TheMEMOLab/SalmonMicrobialGenomeAtlas_SMGA), a genome-scale metabolic model of Sporosarcina sp.: 13 reactions and 9 genes.
The model file names no subsystems; reactions are grouped by the subsystem or pathway that their identifiers have in BiGG, VMH, KEGG or MetaCyc, so a group may be only a fragment of its pathway.

1. CoA:apo-[acyl-carrier-protein] pantetheinephosphotransferase, EC 2.7.8.-, 2.7.8.7
   CoA + apo-ACP <=> Adenosine 3-5-bisphosphate + ACP  (cytosol_0)
   Genes: Sporosarcina_sp._MAG_01__testmultiplegenomes.RAST.CDS.2161

2. ATP:pantothenate 4'-phosphotransferase, EC 2.7.1.33
   ATP + PAN => ADP + H+ + 4-phosphopantothenate  (cytosol_0)
   Genes: Sporosarcina_sp._MAG_01__testmultiplegenomes.RAST.CDS.1508

3. 4 Phosphopantothenate L cysteine ligase, EC 6.3.2.5
   CTP + L-Cysteine + 4-phosphopantothenate => PPi + CMP + 2 H+ + (R)-4'-Phosphopantothenoyl-L-cysteine  (cytosol_0)
   Genes: Sporosarcina_sp._MAG_01__testmultiplegenomes.RAST.CDS.1914

4. N-[(R)-4'-Phosphopantothenoyl]-L-cysteine carboxy-lyase, EC 4.1.1.36
   H+ + (R)-4'-Phosphopantothenoyl-L-cysteine => CO2 + Phosphopantetheine  (cytosol_0)
   Genes: Sporosarcina_sp._MAG_01__testmultiplegenomes.RAST.CDS.1914

5. ATP:pantetheine-4'-phosphate adenylyltransferase, EC 2.7.7.3
   ATP + Phosphopantetheine => PPi + Dephospho-CoA  (cytosol_0)
   Genes: Sporosarcina_sp._MAG_01__testmultiplegenomes.RAST.CDS.1431

6. ATP:dephospho-CoA 3'-phosphotransferase, EC 2.7.1.24
   ATP + Dephospho-CoA => ADP + CoA + H+  (cytosol_0)
   Genes: Sporosarcina_sp._MAG_01__testmultiplegenomes.RAST.CDS.93

7. 4 Phosphopantothenate L cysteine ligase, EC 6.3.2.5, 6.3.2.51
   ATP + L-Cysteine + 4-phosphopantothenate => PPi + AMP + 2 H+ + (R)-4'-Phosphopantothenoyl-L-cysteine  (cytosol_0)
   Genes: Sporosarcina_sp._MAG_01__testmultiplegenomes.RAST.CDS.1914

8. ATP:pantothenate 4'-phosphotransferase, EC 2.7.1.33
   ATP + N-Pantothenoylcysteine => ADP + H+ + (R)-4'-Phosphopantothenoyl-L-cysteine  (cytosol_0)
   Genes: Sporosarcina_sp._MAG_01__testmultiplegenomes.RAST.CDS.1508

9. Pantoate NADP plus 2 oxidoreductase, EC 1.1.1.169
   NADP + Pantoate <=> NADPH + H+ + 2-Dehydropantoate  (cytosol_0)
   Genes: Sporosarcina_sp._MAG_01__testmultiplegenomes.RAST.CDS.1440

10. 5 10 Methylenetetrahydrofolate 3 methyl 2 oxobutanoate hydroxymethyltransferase, EC 2.1.2.11
   H2O + 3-Methyl-2-oxobutanoate + 5-10-Methylenetetrahydrofolate <=> Tetrahydrofolate + 2-Dehydropantoate  (cytosol_0)
   Genes: Sporosarcina_sp._MAG_01__testmultiplegenomes.RAST.CDS.1811

11. ATP:pantothenate 4'-phosphotransferase, EC 2.7.1.33, 2.7.1.34
   ATP + Pantetheine => ADP + H+ + Phosphopantetheine  (cytosol_0)
   Genes: Sporosarcina_sp._MAG_01__testmultiplegenomes.RAST.CDS.1508

12. 2,3-Dihydroxy-3-methylbutanoate:NADP+ oxidoreductase (isomerizing), EC 1.1.1.86
   NADPH + H+ + ALCTT <=> NADP + 2,3-Dihydroxy-isovalerate  (cytosol_0)
   Genes: Sporosarcina_sp._MAG_01__testmultiplegenomes.RAST.CDS.2492

13. 2,3-Dihydroxy-3-methylbutanoate hydro-lyase, EC 4.2.1.9
   2,3-Dihydroxy-isovalerate => H2O + 3-Methyl-2-oxobutanoate  (cytosol_0)
   Genes: Sporosarcina_sp._MAG_01__testmultiplegenomes.RAST.CDS.2489

Genes: Sporosarcina_sp._MAG_01__testmultiplegenomes.RAST.CDS.1914, Sporosarcina_sp._MAG_01__testmultiplegenomes.RAST.CDS.2489, Sporosarcina_sp._MAG_01__testmultiplegenomes.RAST.CDS.93, Sporosarcina_sp._MAG_01__testmultiplegenomes.RAST.CDS.1431, Sporosarcina_sp._MAG_01__testmultiplegenomes.RAST.CDS.2161, Sporosarcina_sp._MAG_01__testmultiplegenomes.RAST.CDS.1508, Sporosarcina_sp._MAG_01__testmultiplegenomes.RAST.CDS.1440, Sporosarcina_sp._MAG_01__testmultiplegenomes.RAST.CDS.1811, Sporosarcina_sp._MAG_01__testmultiplegenomes.RAST.CDS.2492

Subsystem: Pantothenate and CoA biosynthesis